Organism: Xylophilus rhododendri. Proteins placed by automatic annotation (unreviewed entries).

Sub-pathway: L-serine from 3-phospho-D-glycerate
Step 1 of 3: phosphoglycerate dehydrogenase (EC 1.1.1.95); 2-oxoglutarate reductase (EC 1.1.1.399). Genes: serA (GT347_23055, A0A857JD56)
  (2R)-3-phosphoglycerate + NAD(+) = 3-phosphooxypyruvate + NADH + H(+) [RHEA:12641]
  (R)-2-hydroxyglutarate + NAD(+) = 2-oxoglutarate + NADH + H(+) [RHEA:49612]
Step 2 of 3: phosphoserine transaminase (EC 2.6.1.52). Genes: serC (GT347_19410, A0A857JB58)
  O-phospho-L-serine + 2-oxoglutarate = 3-phosphooxypyruvate + L-glutamate [RHEA:14329]
  4-(phosphooxy)-L-threonine + 2-oxoglutarate = (R)-3-hydroxy-2-oxo-4-phosphooxybutanoate + L-glutamate [RHEA:16573]
Step 3 of 3: phosphoserine phosphatase (EC 3.1.3.3). Genes: serB (GT347_02820, A0A857J1P8)
  O-phospho-L-serine + H2O = L-serine + phosphate [RHEA:21208]
  O-phospho-D-serine + H2O = D-serine + phosphate [RHEA:24873]

Pathway: L-serine biosynthesis (amino-acid biosynthesis) in Xylophilus rhododendri.
